A KEGG organism pathway
Organism: Nocardiopsis dassonvillei (Prokaryotes > Bacteria > Actinomycetota > Nocardiopsis)
Genes are placed on KEGG's reference pathway by orthology. The organism may not use every step.

Reaction sequence 1
1) Pyruvate => (S)-2-Acetolactate. (S)-2-Acetolactate + CO2 <=> 2 Pyruvate (R00226, EC 2.2.1.6). Catalysed by acetolactate synthase I/II/III large subunit: Ndas_0171, Ndas_0915; acetolactate synthase I/III small subunit: Ndas_0172.
2) (S)-2-Acetolactate <=> 3-Hydroxy-3-methyl-2-oxobutanoic acid (R05071, EC 1.1.1.86). Catalysed by ketol-acid reductoisomerase: Ndas_0173.
3) 3-Hydroxy-3-methyl-2-oxobutanoic acid <=> (R)-2,3-Dihydroxy-3-methylbutanoate. (R)-2,3-Dihydroxy-3-methylbutanoate + NADP+ <=> 3-Hydroxy-3-methyl-2-oxobutanoic acid + NADPH + H+ (R04440, EC 1.1.1.86). Catalysed by ketol-acid reductoisomerase: Ndas_0173.
  Alternative to steps 2-3: (S)-2-Acetolactate => (R)-2,3-Dihydroxy-3-methylbutanoate. (R)-2,3-Dihydroxy-3-methylbutanoate + NADP+ <=> (S)-2-Acetolactate + NADPH + H+ (R04439, EC 1.1.1.86). Catalysed by ketol-acid reductoisomerase: Ndas_0173.
4) (R)-2,3-Dihydroxy-3-methylbutanoate => 3-Methyl-2-oxobutanoic acid. (R)-2,3-Dihydroxy-3-methylbutanoate <=> 3-Methyl-2-oxobutanoic acid + H2O (R04441, EC 4.2.1.9). Catalysed by dihydroxy-acid dehydratase: Ndas_3418.
5) 3-Methyl-2-oxobutanoic acid => L-Valine. L-Valine + 2-Oxoglutarate <=> 3-Methyl-2-oxobutanoic acid + L-Glutamate (R01214, EC 2.6.1.42). Catalysed by branched-chain amino acid aminotransferase: Ndas_0176, Ndas_3272.
6) New starting compound: 2-Oxobutanoate => (S)-2-Aceto-2-hydroxybutanoate. Pyruvate + 2-Oxobutanoate <=> (S)-2-Aceto-2-hydroxybutanoate + CO2 (R08648, EC 2.2.1.6). Catalysed by acetolactate synthase I/II/III large subunit: Ndas_0171, Ndas_0915; acetolactate synthase I/III small subunit: Ndas_0172.
7) (S)-2-Aceto-2-hydroxybutanoate <=> (R)-3-Hydroxy-3-methyl-2-oxopentanoate (R05069, EC 1.1.1.86). Catalysed by ketol-acid reductoisomerase: Ndas_0173.
8) (R)-3-Hydroxy-3-methyl-2-oxopentanoate <=> (R)-2,3-Dihydroxy-3-methylpentanoate. (R)-2,3-Dihydroxy-3-methylpentanoate + NADP+ <=> (R)-3-Hydroxy-3-methyl-2-oxopentanoate + NADPH + H+ (R05068, EC 1.1.1.86). Catalysed by ketol-acid reductoisomerase: Ndas_0173.
9) (R)-2,3-Dihydroxy-3-methylpentanoate => (S)-3-Methyl-2-oxopentanoic acid. (R)-2,3-Dihydroxy-3-methylpentanoate <=> (S)-3-Methyl-2-oxopentanoic acid + H2O (R05070, EC 4.2.1.9). Catalysed by dihydroxy-acid dehydratase: Ndas_3418.
10) (S)-3-Methyl-2-oxopentanoic acid => L-Isoleucine. L-Isoleucine + 2-Oxoglutarate <=> (S)-3-Methyl-2-oxopentanoic acid + L-Glutamate (R02199, EC 2.6.1.42). Catalysed by branched-chain amino acid aminotransferase: Ndas_0176, Ndas_3272.

Reaction sequence 2
1) 3-Methyl-2-oxobutanoic acid + Acetyl-CoA => alpha-Isopropylmalate. alpha-Isopropylmalate + CoA <=> Acetyl-CoA + 3-Methyl-2-oxobutanoic acid + H2O (R01213, EC 2.3.3.13). Catalysed by 2-isopropylmalate synthase: Ndas_0177, Ndas_0726.
2) alpha-Isopropylmalate <=> (2R,3S)-3-Isopropylmalate. alpha-Isopropylmalate <=> 2-Isopropylmaleate + H2O (R03968, EC 4.2.1.33). Catalysed by 3-isopropylmalate/(R)-2-methylmalate dehydratase large subunit: Ndas_0185; 3-isopropylmalate/(R)-2-methylmalate dehydratase small subunit: Ndas_0186. Then: (2R,3S)-3-Isopropylmalate <=> 2-Isopropylmaleate + H2O (R04001, EC 4.2.1.33). Catalysed by 3-isopropylmalate/(R)-2-methylmalate dehydratase large subunit: Ndas_0185; 3-isopropylmalate/(R)-2-methylmalate dehydratase small subunit: Ndas_0186.
3) (2R,3S)-3-Isopropylmalate => 4-Methyl-2-oxopentanoate. (2R,3S)-3-Isopropylmalate + NAD+ <=> (2S)-2-Isopropyl-3-oxosuccinate + NADH + H+ (R04426, EC 1.1.1.85). Catalysed by 3-isopropylmalate dehydrogenase: Ndas_0175. Then: 4-Methyl-2-oxopentanoate + CO2 <=> (2S)-2-Isopropyl-3-oxosuccinate (R01652). Non-enzymatic.

Reaction sequence 3 (genes listed for only part of it)
1) Pyruvate => (R)-2-Methylmalate. Reaction R07399. No gene is listed for this step.
2) (R)-2-Methylmalate => 2-Methylmaleate. (R)-2-Methylmalate <=> 2-Methylmaleate + H2O (R03896, EC 4.2.1.35). Catalysed by 3-isopropylmalate/(R)-2-methylmalate dehydratase large subunit: Ndas_0185; 3-isopropylmalate/(R)-2-methylmalate dehydratase small subunit: Ndas_0186.
3) 2-Methylmaleate => D-erythro-3-Methylmalate. 2-Methylmaleate + H2O <=> D-erythro-3-Methylmalate (R03898, EC 4.2.1.35). Catalysed by 3-isopropylmalate/(R)-2-methylmalate dehydratase large subunit: Ndas_0185; 3-isopropylmalate/(R)-2-methylmalate dehydratase small subunit: Ndas_0186.
4) D-erythro-3-Methylmalate => 2-Oxobutanoate. 2-Oxobutanoate + CO2 + NADH + H+ <=> D-erythro-3-Methylmalate + NAD+ (R00994, EC 1.1.1.85). Catalysed by 3-isopropylmalate dehydrogenase: Ndas_0175.

Further reactions
  L-Threonine => 2-Oxobutanoate. L-Threonine <=> 2-Oxobutanoate + Ammonia (R00996, EC 4.3.1.19). Catalysed by threonine dehydratase: Ndas_1852, Ndas_2436.
  L-Leucine <=> 4-Methyl-2-oxopentanoate. L-Leucine + 2-Oxoglutarate <=> 4-Methyl-2-oxopentanoate + L-Glutamate (R01090, EC 2.6.1.42). Catalysed by branched-chain amino acid aminotransferase: Ndas_0176, Ndas_3272.

This pathway is Valine, leucine and isoleucine biosynthesis - Nocardiopsis dassonvillei.
KEGG pathway nda00290
Class: Metabolism > Amino acid metabolism

Modules complete in this genome
  Valine/isoleucine biosynthesis, pyruvate => valine / 2-oxobutanoate => isoleucine (M00019)
  Isoleucine biosynthesis, threonine => 2-oxobutanoate => isoleucine (M00570)
  Leucine biosynthesis, 2-oxoisovalerate => 2-oxoisocaproate (M00432)
